Transferases: transferring nitrogenous groups (EC 2.6) in the metabolic network rhea_BUCAI of Buchnera aphidicola subsp. Acyrthosiphon pisum (strain APS) (Acyrthosiphon pisum symbiotic bacterium)

- phosphoserine transaminase: 2-oxoglutarate + 4-(phosphooxy)-L-threonine <=> (R)-3-hydroxy-2-oxo-4-phosphooxybutanoate + L-glutamate [generic compartment 1]. Genes: BU312. EC 2.6.1.52
- succinyldiaminopimelate transaminase: 2-oxoglutarate + N-succinyl-(2S,6S)-2,6-diaminopimelate <=> (S)-2-succinylamino-6-oxoheptanedioate + L-glutamate [generic compartment 1]. Genes: BU534. EC 2.6.1.17
- glutamine--fructose-6-phosphate transaminase (isomerizing): beta-D-fructose 6-phosphate + L-glutamine <=> alpha-D-glucosamine 6-phosphate + L-glutamate [generic compartment 1]. Genes: BU026. EC 2.6.1.16
- adenosylmethionine--8-amino-7-oxononanoate transaminase: (7R,8S)-7,8-diammoniononanoate + S-adenosyl-4-methylsulfanyl-2-oxobutanoate <=> S-adenosyl-L-methionine + (8S)-8-amino-7-oxononanoate [generic compartment 1]. Genes: BU292. EC 2.6.1.62
- phosphoserine transaminase: O-phospho-L-serine + 2-oxoglutarate <=> 3-phosphooxypyruvate + L-glutamate [generic compartment 1]. Genes: BU312. EC 2.6.1.52
- acetylornithine transaminase: N-acetyl-L-glutamate 5-semialdehyde + L-glutamate <=> 2-oxoglutarate + N(2)-acetyl-L-ornithine [generic compartment 1]. Genes: BU534. EC 2.6.1.11
- histidinol-phosphate transaminase: 2-oxoglutarate + L-histidinol phosphate <=> 3-(imidazol-4-yl)-2-oxopropyl phosphate + L-glutamate [generic compartment 1]. Genes: BU101. EC 2.6.1.9
